Lipoic acid metabolism - Geobacillus kaustophilus
KEGG pathway gka00785
Organism: Geobacillus kaustophilus (Prokaryotes > Bacteria > Bacilli > Geobacillus)
Derived from the reference map by orthology, which does not show that the pathway is active here.
Class: Metabolism > Metabolism of cofactors and vitamins

[Pyruvate oxidation, pyruvate => acetyl-CoA (module M00307, complete in this genome)]
1. Pyruvate + Thiamin diphosphate => 2-(alpha-Hydroxyethyl)thiamine diphosphate. Pyruvate + Thiamin diphosphate <=> 2-(alpha-Hydroxyethyl)thiamine diphosphate + CO2 (R00014, EC 1.2.4.1). Catalysed by pyruvate dehydrogenase E1 component subunit alpha: GK1058, GK3217; pyruvate dehydrogenase E1 component subunit beta: GK1059, GK3216.
2. 2-(alpha-Hydroxyethyl)thiamine diphosphate + Enzyme N6-(lipoyl)lysine <=> [Dihydrolipoyllysine-residue acetyltransferase] S-acetyldihydrolipoyllysine + Thiamin diphosphate (R03270, EC 1.2.4.1). Catalysed by pyruvate dehydrogenase E1 component subunit alpha: GK1058, GK3217; pyruvate dehydrogenase E1 component subunit beta: GK1059, GK3216.
3. [Dihydrolipoyllysine-residue acetyltransferase] S-acetyldihydrolipoyllysine => Acetyl-CoA + Enzyme N6-(dihydrolipoyl)lysine. Acetyl-CoA + Enzyme N6-(dihydrolipoyl)lysine <=> CoA + [Dihydrolipoyllysine-residue acetyltransferase] S-acetyldihydrolipoyllysine (R02569, EC 2.3.1.12). Catalysed by pyruvate dehydrogenase E2 component (dihydrolipoyllysine-residue acetyltransferase): GK0712, GK1060, GK3218.
- Alternative to steps 1-3: Pyruvate => Acetyl-CoA. Pyruvate + CoA + NAD+ <=> Acetyl-CoA + CO2 + NADH + H+ (R00209, EC 1.2.1.104). Catalysed by pyruvate dehydrogenase E1 component subunit alpha: GK1058, GK3217; pyruvate dehydrogenase E1 component subunit beta: GK1059, GK3216; dihydrolipoyl dehydrogenase: GK1061, GK2379; pyruvate dehydrogenase E2 component (dihydrolipoyllysine-residue acetyltransferase): GK0712, GK1060, GK3218.
4. Enzyme N6-(dihydrolipoyl)lysine <=> Enzyme N6-(lipoyl)lysine. Enzyme N6-(dihydrolipoyl)lysine + NAD+ <=> Enzyme N6-(lipoyl)lysine + NADH + H+ (R07618, EC 1.8.1.4). Catalysed by dihydrolipoyl dehydrogenase: GK1061, GK2379.

[Glycine cleavage system (module M00621, complete in this genome)]
1. Glycine + Lipoylprotein <=> [Protein]-S8-aminomethyldihydrolipoyllysine + CO2 (R03425, EC 1.4.4.2). Catalysed by glycine cleavage system P protein (glycine dehydrogenase) subunit 1: GK2424; glycine cleavage system P protein (glycine dehydrogenase) subunit 2: GK2423.
2. [Protein]-S8-aminomethyldihydrolipoyllysine + Tetrahydrofolate <=> Dihydrolipoylprotein + 5,10-Methylenetetrahydrofolate + Ammonia (R04125, EC 2.1.2.10). Catalysed by glycine cleavage system T protein (aminomethyltransferase): GK2425.
3. Dihydrolipoylprotein <=> Lipoylprotein. Dihydrolipoylprotein + NAD+ <=> Lipoylprotein + NADH + H+ (R03815, EC 1.8.1.4). Catalysed by dihydrolipoyl dehydrogenase: GK1061, GK2379.
4. From the substrate of step 2: Glycine + Tetrahydrofolate => Ammonia + 5,10-Methylenetetrahydrofolate. Glycine + Tetrahydrofolate + NAD+ <=> 5,10-Methylenetetrahydrofolate + Ammonia + CO2 + NADH + H+ (R01221, EC 1.4.1.27). Catalysed by glycine cleavage system P protein (glycine dehydrogenase) subunit 1: GK2424; glycine cleavage system P protein (glycine dehydrogenase) subunit 2: GK2423; dihydrolipoyl dehydrogenase: GK1061, GK2379; glycine cleavage system T protein (aminomethyltransferase): GK2425; glycine cleavage system H protein: GK3004.

[Lipoic acid biosynthesis, animals and bacteria, octanoyl-ACP => dihydrolipoyl-H => dihydrolipoyl-E2 (module M00883, complete in this genome)]
1. Octanoyl-[acp] => [Glycine cleavage system H]-N6-octanoyl-L-lysine. Octanoyl-[acp] + Glycine cleavage system H <=> [Glycine cleavage system H]-N6-octanoyl-L-lysine + Acyl-carrier protein (R12428, EC 2.3.1.181). Catalysed by lipoyl(octanoyl) transferase: GK2420.
2. [Glycine cleavage system H]-N6-octanoyl-L-lysine => Dihydrolipoylprotein. [Glycine cleavage system H]-N6-octanoyl-L-lysine + [Fe-S] cluster scaffold protein carrying a [4Fe-4S]2+ cluster + 2 S-Adenosyl-L-methionine + 2 Reduced [2Fe-2S] ferredoxin + 8 H+ <=> Dihydrolipoylprotein + [Fe-S] cluster scaffold protein + 2 Hydrogen sulfide + 4 Fe2+ + 2 L-Methionine + 2 5'-Deoxyadenosine + 2 Oxidized [2Fe-2S] ferredoxin (R12424, EC 2.8.1.8). Catalysed by lipoyl synthase: GK2974.
3. Dihydrolipoylprotein => Enzyme N6-(dihydrolipoyl)lysine. Dihydrolipoylprotein + Lipoyl-carrier protein E2 <=> Glycine cleavage system H + Enzyme N6-(dihydrolipoyl)lysine (R12432, EC 2.3.1.204). Catalysed by lipoyl-[GcvH]:protein N-lipoyltransferase: GK3414.

[Further reactions]
- [Lipoyl-carrier protein E2]-N6-octanoyl-L-lysine => Enzyme N6-(dihydrolipoyl)lysine. [Lipoyl-carrier protein E2]-N6-octanoyl-L-lysine + [Fe-S] cluster scaffold protein carrying a [4Fe-4S]2+ cluster + 2 S-Adenosyl-L-methionine + 2 Reduced [2Fe-2S] ferredoxin + 8 H+ <=> Enzyme N6-(dihydrolipoyl)lysine + [Fe-S] cluster scaffold protein + 2 Hydrogen sulfide + 4 Fe2+ + 2 L-Methionine + 2 5'-Deoxyadenosine + 2 Oxidized [2Fe-2S] ferredoxin (R12423, EC 2.8.1.8). Catalysed by lipoyl synthase: GK2974.
- Links Enzyme N6-(dihydrolipoyl)lysine + 2-Methylpropanoyl-CoA and [Dihydrolipoyllysine-residue (2-methylpropanoyl)transferase] S-(2-methylpropanoyl)dihydrolipoyllysine. 2-Methylpropanoyl-CoA + Enzyme N6-(dihydrolipoyl)lysine <=> CoA + [Dihydrolipoyllysine-residue (2-methylpropanoyl)transferase] S-(2-methylpropanoyl)dihydrolipoyllysine (R02662, EC 2.3.1.168). Catalysed by 2-oxoisovalerate dehydrogenase E2 component (dihydrolipoyl transacylase): GK2376.
- Links Enzyme N6-(dihydrolipoyl)lysine + (S)-2-Methylbutanoyl-CoA and [Dihydrolipoyllysine-residue (2-methylpropanoyl)transferase] S-(2-methylbutanoyl)dihydrolipoyllysine. (S)-2-Methylbutanoyl-CoA + Enzyme N6-(dihydrolipoyl)lysine <=> CoA + [Dihydrolipoyllysine-residue (2-methylpropanoyl)transferase] S-(2-methylbutanoyl)dihydrolipoyllysine (R03174, EC 2.3.1.168). Catalysed by 2-oxoisovalerate dehydrogenase E2 component (dihydrolipoyl transacylase): GK2376.
- Links Enzyme N6-(dihydrolipoyl)lysine + 3-Methylbutanoyl-CoA and [Dihydrolipoyllysine-residue (2-methylpropanoyl)transferase] S-(3-methylbutanoyl)dihydrolipoyllysine. 3-Methylbutanoyl-CoA + Enzyme N6-(dihydrolipoyl)lysine <=> CoA + [Dihydrolipoyllysine-residue (2-methylpropanoyl)transferase] S-(3-methylbutanoyl)dihydrolipoyllysine (R04097, EC 2.3.1.168). Catalysed by 2-oxoisovalerate dehydrogenase E2 component (dihydrolipoyl transacylase): GK2376.
- 2-Oxoglutarate + Thiamin diphosphate => 3-Carboxy-1-hydroxypropyl-ThPP. 2-Oxoglutarate + Thiamin diphosphate <=> 3-Carboxy-1-hydroxypropyl-ThPP + CO2 (R00621, EC 1.2.4.2). Catalysed by 2-oxoglutarate dehydrogenase E1 component: GK1023.
- 3-Carboxy-1-hydroxypropyl-ThPP + Enzyme N6-(lipoyl)lysine <=> [Dihydrolipoyllysine-residue succinyltransferase] S-succinyldihydrolipoyllysine + Thiamin diphosphate (R03316, EC 1.2.4.2). Catalysed by 2-oxoglutarate dehydrogenase E1 component: GK1023.
- Links Thiamin diphosphate + 3-Methyl-2-oxobutanoic acid and 2-Methyl-1-hydroxypropyl-ThPP. 3-Methyl-2-oxobutanoic acid + Thiamin diphosphate <=> 2-Methyl-1-hydroxypropyl-ThPP + CO2 (R07599, EC 1.2.4.4). Catalysed by 2-oxoisovalerate dehydrogenase E1 component subunit alpha: GK2027, GK2378; 2-oxoisovalerate dehydrogenase E1 component subunit beta: GK2024, GK2377.
- Links 2-Methyl-1-hydroxypropyl-ThPP + Enzyme N6-(lipoyl)lysine and Thiamin diphosphate + [Dihydrolipoyllysine-residue (2-methylpropanoyl)transferase] S-(2-methylpropanoyl)dihydrolipoyllysine. 2-Methyl-1-hydroxypropyl-ThPP + Enzyme N6-(lipoyl)lysine <=> [Dihydrolipoyllysine-residue (2-methylpropanoyl)transferase] S-(2-methylpropanoyl)dihydrolipoyllysine + Thiamin diphosphate (R07600, EC 1.2.4.4). Catalysed by 2-oxoisovalerate dehydrogenase E1 component subunit alpha: GK2027, GK2378; 2-oxoisovalerate dehydrogenase E1 component subunit beta: GK2024, GK2377.
- Links Thiamin diphosphate + 4-Methyl-2-oxopentanoate and 3-Methyl-1-hydroxybutyl-ThPP. 4-Methyl-2-oxopentanoate + Thiamin diphosphate <=> 3-Methyl-1-hydroxybutyl-ThPP + CO2 (R07601, EC 1.2.4.4). Catalysed by 2-oxoisovalerate dehydrogenase E1 component subunit alpha: GK2027, GK2378; 2-oxoisovalerate dehydrogenase E1 component subunit beta: GK2024, GK2377.
- Links 3-Methyl-1-hydroxybutyl-ThPP + Enzyme N6-(lipoyl)lysine and Thiamin diphosphate + [Dihydrolipoyllysine-residue (2-methylpropanoyl)transferase] S-(3-methylbutanoyl)dihydrolipoyllysine. 3-Methyl-1-hydroxybutyl-ThPP + Enzyme N6-(lipoyl)lysine <=> [Dihydrolipoyllysine-residue (2-methylpropanoyl)transferase] S-(3-methylbutanoyl)dihydrolipoyllysine + Thiamin diphosphate (R07602, EC 1.2.4.4). Catalysed by 2-oxoisovalerate dehydrogenase E1 component subunit alpha: GK2027, GK2378; 2-oxoisovalerate dehydrogenase E1 component subunit beta: GK2024, GK2377.
- Links Thiamin diphosphate + (S)-3-Methyl-2-oxopentanoic acid and 2-Methyl-1-hydroxybutyl-ThPP. (S)-3-Methyl-2-oxopentanoic acid + Thiamin diphosphate <=> 2-Methyl-1-hydroxybutyl-ThPP + CO2 (R07603, EC 1.2.4.4). Catalysed by 2-oxoisovalerate dehydrogenase E1 component subunit alpha: GK2027, GK2378; 2-oxoisovalerate dehydrogenase E1 component subunit beta: GK2024, GK2377.
- Links 2-Methyl-1-hydroxybutyl-ThPP + Enzyme N6-(lipoyl)lysine and Thiamin diphosphate + [Dihydrolipoyllysine-residue (2-methylpropanoyl)transferase] S-(2-methylbutanoyl)dihydrolipoyllysine. 2-Methyl-1-hydroxybutyl-ThPP + Enzyme N6-(lipoyl)lysine <=> [Dihydrolipoyllysine-residue (2-methylpropanoyl)transferase] S-(2-methylbutanoyl)dihydrolipoyllysine + Thiamin diphosphate (R07604, EC 1.2.4.4). Catalysed by 2-oxoisovalerate dehydrogenase E1 component subunit alpha: GK2027, GK2378; 2-oxoisovalerate dehydrogenase E1 component subunit beta: GK2024, GK2377.
- [Dihydrolipoyllysine-residue succinyltransferase] S-glutaryldihydrolipoyllysine => Enzyme N6-(dihydrolipoyl)lysine + Glutaryl-CoA. Glutaryl-CoA + Enzyme N6-(dihydrolipoyl)lysine <=> CoA + [Dihydrolipoyllysine-residue succinyltransferase] S-glutaryldihydrolipoyllysine (R02571, EC 2.3.1.61). Catalysed by 2-oxoglutarate dehydrogenase E2 component (dihydrolipoamide succinyltransferase): GK1024.
- [Dihydrolipoyllysine-residue succinyltransferase] S-succinyldihydrolipoyllysine => Succinyl-CoA + Enzyme N6-(dihydrolipoyl)lysine. Succinyl-CoA + Enzyme N6-(dihydrolipoyl)lysine <=> CoA + [Dihydrolipoyllysine-residue succinyltransferase] S-succinyldihydrolipoyllysine (R02570, EC 2.3.1.61). Catalysed by 2-oxoglutarate dehydrogenase E2 component (dihydrolipoamide succinyltransferase): GK1024.

[Modules complete in this genome]
- Glycine cleavage system (M00621)
- Pyruvate oxidation, pyruvate => acetyl-CoA (M00307)
- Lipoic acid biosynthesis, animals and bacteria, octanoyl-ACP => dihydrolipoyl-H => dihydrolipoyl-E2 (M00883)
